Bacterial secretion system - Dickeya dianthicola
KEGG pathway ddq03070
Organism: Dickeya dianthicola (Prokaryotes > Bacteria > Enterobacteria > Dickeya)
Projected from a reference pathway through KEGG orthologs, so not all of it need apply to this organism.
Class: Environmental Information Processing > Membrane transport

Gram-negative bacteria secrete a wide range of proteins whose functions include biogenesis of organelles, such as pilli and flagella, nutrient acquisition, virulence, and efflux of drugs and other toxins. Six distinct secretion systems have been shown to mediate protein export through the inner and outer membranes of Gram-negative bacteria. These pathways are highly conserved throughout the Gram-negative bacterial species. In Gram-positive bacteria, secreted proteins are commonly translocated across the single membrane by the Sec pathway or the two-arginine (Tat) pathway.

[Genes]
  DDI_0089: Type I secretion outer membrane protein, Tol precursor [K12340]
  DDI_0450: preprotein translocase subunit SecG [K03075]
  DDI_0859: preprotein translocase subunit YajC [K03210]
  DDI_0860: preprotein translocase subunit SecD [K03072]
  DDI_0861: preprotein translocase subunit SecF [K03074]
  DDI_0997: sec-independent protein translocase protein TatE [K03425]
  DDI_1192: type IV secretion system protein VirB1 [K03194]
  DDI_1381: type VI secretion system protein VasD [K11906]
  DDI_1383: type VI secretion system protein ImpK [K11892]
  DDI_1384: type VI secretion system protein VasG [K11907]
  DDI_1388: type VI secretion system protein ImpL [K11891]
  DDI_1444: type IV secretion system protein VirB11 [K03196; EC 7.4.2.8]
  DDI_1445: type IV secretion system protein VirB10 [K03195]
  DDI_1446: type IV secretion system protein VirB9 [K03204]
  DDI_1447: type IV secretion system protein VirB8 [K03203]
  DDI_1448: type IV secretion system protein VirB6 [K03201]
  DDI_1450: type IV secretion system protein VirB5 [K03200]
  DDI_1451: type IV secretion system protein VirB4 [K03199; EC 7.4.2.8]
  DDI_1452: type IV secretion system protein VirB2 [K03197]
  DDI_1453: type IV secretion system protein VirB1 [K03194]
  DDI_1462: type VI secretion system secreted protein Hcp [K11903]
  DDI_1463: type VI secretion system secreted protein VgrG [K11904]
  DDI_2174: type III secretion protein C [K03219]
  DDI_2181: type III secretion protein L [K03223]
  DDI_2183: type III secretion protein J [K03222]
  DDI_2191: type III secretion protein W [K04058]
  DDI_2192: type III secretion protein V [K03230]
  DDI_2194: ATP synthase in type III secretion protein N [K03224; EC 7.4.2.8]
  DDI_2195: type III secretion protein O [K04056]
  DDI_2197: type III secretion protein Q [K03225]
  DDI_2198: type III secretion protein R [K03226]
  DDI_2199: type III secretion protein S [K03227]
  DDI_2200: type III secretion protein T [K03228]
  DDI_2201: type III secretion protein U [K03229]
  DDI_2800: general secretion pathway protein O [K02464; EC 3.4.23.43, 2.1.1.-]
  DDI_2801: general secretion pathway protein M [K02462]
  DDI_2802: general secretion pathway protein L [K02461]
  DDI_2803: general secretion pathway protein K [K02460]
  DDI_2804: general secretion pathway protein J [K02459]
  DDI_2805: general secretion pathway protein I [K02458]
  DDI_2806: general secretion pathway protein H [K02457]
  DDI_2807: general secretion pathway protein G [K02456]
  DDI_2808: general secretion pathway protein F [K02455]
  DDI_2809: general secretion pathway protein E [K02454; EC 7.4.2.8]
  DDI_2810: general secretion pathway protein D [K02453]
  DDI_2811: general secretion pathway protein C [K02452]
  DDI_2815: general secretion pathway protein S [K02465]
  DDI_2932: general secretion pathway protein C [K02452]
  DDI_2933: general secretion pathway protein D [K02453]
  DDI_2934: general secretion pathway protein E [K02454; EC 7.4.2.8]
  DDI_2935: general secretion pathway protein F [K02455]
  DDI_2936: general secretion pathway protein G [K02456]
  DDI_2937: general secretion pathway protein I [K02458]
  DDI_2938: general secretion pathway protein J [K02459]
  DDI_2939: general secretion pathway protein K [K02460]
  DDI_2940: general secretion pathway protein L [K02461]
  DDI_2941: general secretion pathway protein M [K02462]
  DDI_3137: signal recognition particle subunit SRP54 [K03106; EC 3.6.5.4]
  DDI_3543: preprotein translocase subunit SecA [K03070; EC 7.4.2.8]
  DDI_3544: secretion monitor [K13301]
  DDI_3826: preprotein translocase subunit SecY [K03076]
  DDI_4110: fused signal recognition particle receptor [K03110]
  DDI_4306: YidC/Oxa1 family membrane protein insertase [K03217]
  DDI_4455: Outer membrane efflux family protein [K12340]
  DDI_4494: preprotein translocase subunit SecB [K03071]
  DDI_4512: sec-independent protein translocase protein TatA [K03116]
  DDI_4513: sec-independent protein translocase protein TatB [K03117]
  DDI_4514: sec-independent protein translocase protein TatC [K03118]
  DDI_4537: preprotein translocase subunit SecE [K03073]

[Compounds on the reference map, across all species]
ATP
